Organism: Sinorhizobium saheli. Proteins placed by automatic annotation (unreviewed entries).

Sub-pathway: menaquinol from 1,4-dihydroxy-2-naphthoate
Step 2 of 2: demethylmenaquinone methyltransferase (EC 2.1.1.163); 2-methoxy-6-polyprenyl-1,4-benzoquinol methylase (EC 2.1.1.201). Genes: ubiE (ATB98_10680, A0A178YFZ4)
  a 2-demethylmenaquinol + S-adenosyl-L-methionine = a menaquinol + S-adenosyl-L-homocysteine + H(+) [RHEA:42640]
  a 2-methoxy-6-(all-trans-polyprenyl)benzene-1,4-diol + S-adenosyl-L-methionine = a 5-methoxy-2-methyl-3-(all-trans-polyprenyl)benzene-1,4-diol + S-adenosyl-L-homocysteine + H(+) [RHEA:28286]

Pathway: menaquinone biosynthesis (quinol/quinone metabolism) in Sinorhizobium saheli.
